Polystyrenella longa Pla110
===========================

Carbohydrate-active enzymes of this genome, by CAZy family (locus or protein name [GenBank protein]).
Taxonomy ID: 2528007
Lineage: cellular organisms; Bacteria; Pseudomonadati; PVC group; Planctomycetota; Planctomycetia; Planctomycetales; Planctomycetaceae; Polystyrenella
Glycoside Hydrolases (GH) in 49 proteins; GlycosylTransferases (GT) in 48 proteins; Polysaccharide Lyases (PL) in 2 proteins; Carbohydrate Esterases (CE) in 9 proteins; Carbohydrate-Binding Modules (CBM) in 9 proteins

GH5 (1): Pla110_10420 [QDU79334.1]
GH10 (1): Pla110_35240 [QDU81774.1]
GH13 (1): Pla110_00650 (AmS) [QDU78364.1]
GH33 (13): Pla110_39930 [QDU82238.1]; Pla110_39780 [QDU82223.1]; Pla110_05340 (Neda_1) [QDU78830.1]; Pla110_30630 [QDU81322.1]; Pla110_17210 [QDU79999.1]; Pla110_20140 [QDU80287.1]; Pla110_31240 [QDU81383.1]; Pla110_06460 (NanA) [QDU78942.1]; Pla110_01350 [QDU78434.1]; Pla110_21250 (Neda_3) [QDU80396.1]; Pla110_09890 (Neda_2) [QDU79283.1]; Pla110_37290 [QDU81977.1]; Pla110_25420 [QDU80807.1]
GH43 (1): Pla110_29400 [QDU81201.1]
GH57 (1): Pla110_05570 (AmyA) [QDU78853.1]
GH156 (1): Pla110_40870 [QDU82332.1]
GH163 (2): Pla110_12070 [QDU79497.1]; Pla110_17980 [QDU80076.1]
GH165 (10): Pla110_40830 [QDU82328.1]; Pla110_02050 [QDU78501.1]; Pla110_23890 [QDU80657.1]; Pla110_06420 [QDU78938.1]; Pla110_01560 [QDU78452.1]; Pla110_18320 [QDU80110.1]; Pla110_31840 [QDU81443.1]; Pla110_02020 [QDU78498.1]; Pla110_04820 (fragment) [QDU78778.1]; Pla110_08740 [QDU79169.1]
GH177 (3): Pla110_35690 (Pht4_2) [QDU81818.1]; Pla110_38970 (Iolg_11) [QDU82142.1]; Pla110_12440 (Iolg_3) [QDU79533.1]
GHnc (10): Pla110_45580 [QDU82795.1]; Pla110_40880 [QDU82333.1]; Pla110_03600 [QDU78656.1]; Pla110_09970 [QDU79290.1]; Pla110_37950 [QDU82040.1]; Pla110_35670 [QDU81816.1]; Pla110_19270 [QDU80203.1]; Pla110_22790 [QDU80548.1]; Pla110_17880 [QDU80066.1]; Pla110_21660 [QDU80436.1]
GT1 (1): Pla110_02770 [QDU78573.1]
GT2 (14): Pla110_40510 [QDU82296.1]; Pla110_40020 [QDU82247.1]; Pla110_41550 (Epsh_1) [QDU82400.1]; Pla110_36700 (WbbL) [QDU81919.1]; Pla110_23320 [QDU80601.1]; Pla110_34300 [QDU81686.1]; Pla110_05350 (KfoC) [QDU78831.1]; Pla110_08850 (Arnc_1) [QDU79180.1]; Pla110_30550 [QDU81314.1]; Pla110_06910 [QDU78987.1]; Pla110_23300 (Arnc_2) [QDU80599.1]; Pla110_00990 (CrtQ) [QDU78398.1]; Pla110_23850 [QDU80653.1]; Pla110_36960 (Arnc_3) [QDU81944.1]
GT4 (17): Pla110_45840 (PglA) [QDU82821.1]; Pla110_45820 (Epsf_4) [QDU82819.1]; Pla110_37020 [QDU81950.1]; Pla110_31540 (Cotsa_2) [QDU81413.1]; Pla110_29540 (RfaG) [QDU81215.1]; Pla110_39090 (Cotsa_3) [QDU82154.1]; Pla110_26160 (PimC) [QDU80880.1]; Pla110_31530 (Cotsa_1) [QDU81412.1]; Pla110_36690 (Msha_3) [QDU81918.1]; Pla110_10640 (Pglj_1) [QDU79356.1]; Pla110_02730 (TuaC) [QDU78569.1]; Pla110_31520 (Msha_1) [QDU81411.1]; Pla110_34540 (Msha_2) [QDU81709.1]; Pla110_22910 (Kane_2) [QDU80560.1]; Pla110_25870 (Pglj_2) [QDU80851.1]; Pla110_01260 (Kane_1) [QDU78425.1]; Pla110_00640 (MfpsA) [QDU78363.1]
GT5 (1): Pla110_05540 (GlgA) [QDU78850.1]
GT9 (2): Pla110_29020 (Rfaf_1) [QDU81164.1]; Pla110_29550 (Rfaf_2) [QDU81216.1]
GT19 (1): Pla110_38460 [QDU82091.1]
GT26 (1): Pla110_30560 (TagA) [QDU81315.1]
GT28 (1): Pla110_38850 (MurG) [QDU82130.1]
GT30 (2): Pla110_42830 (Waaa_2) [QDU82525.1]; Pla110_19940 (Waaa_1) [QDU80269.1]
GT35 (1): Pla110_08960 (MalP) (fragment) [QDU79191.1]
GT41 (1): Pla110_27810 (Yrrb_4) [QDU81044.1]
GT84+GH189+GH94 (1): Pla110_41820 (Chbp_1) [QDU82426.1]
GT119 (2): Pla110_38860 (FtsW) [QDU82131.1]; Pla110_05240 (MrdB) [QDU78820.1]
GT121 (1): Pla110_30500 [QDU81309.1]
GTnc (2): Pla110_42810 (Epsh_2) [QDU82523.1]; Pla110_05210 [QDU78817.1]
PL10 (1): Pla110_23820 [QDU80650.1]
PLnc (1): Pla110_37220 [QDU81970.1]
CE9 (1): Pla110_37850 (Naga_2) [QDU82031.1]
CE11 (1): Pla110_35180 (LpxC) [QDU81768.1]
CE14 (2): Pla110_14470 (Mca_1) [QDU79733.1]; Pla110_07210 (MshB) [QDU79017.1]
CE15 (2): Pla110_00380 [QDU78337.1]; Pla110_14040 [QDU79690.1]
CE19 (2): Pla110_25670 [QDU80831.1]; Pla110_31660 [QDU81425.1]
CEnc (1): Pla110_28390 [QDU81102.1]
CBM13 (1): Pla110_00250 [QDU78324.1]
CBM38 (1): Pla110_26980 [QDU80962.1]
CBM48+GH13 (3): Pla110_13410 (Glgb_1) [QDU79630.1]; Pla110_30850 (Glgb_2) [QDU81344.1]; Pla110_30690 (GlgX) [QDU81328.1]
CBM50 (1): Pla110_30860 [QDU81345.1]
CBM50+CBM50 (1): Pla110_25900 [QDU80854.1]
CBM51 (1): Pla110_14150 [QDU79701.1]
CBMnc (1): Pla110_40550 [QDU82300.1]